RNA biosynthesis > DNA-dependent RNA polymerase (Pol) complexes > Pol I-V shared regulatory components > subunit 5
Phyllostachys edulis, MapMan bin assignment (PLAZA 5.0)

Identifier: 15.1.6.3
Parent bin: RNA biosynthesis > DNA-dependent RNA polymerase (Pol) complexes > Pol I-V shared regulatory components

Genes assigned to this bin (6):
PH02Gene09854, PH02Gene49694, PH02Gene32034, PH02Gene11337, PH02Gene43945, PH02Gene04528
